One subsystem of EMBL GEMs Frateuria aurantia DSM 6220, a genome-scale metabolic model of Frateuria aurantia DSM 6220: 20 reactions and 31 genes.
The model file names no subsystems; reactions are grouped by the subsystem or pathway that their identifiers have in BiGG, VMH, KEGG or MetaCyc, so a group may be only a fragment of its pathway.

1. ATP synthase (four protons for one ATP) (periplasm), EC 3.6.3.14
   ADP [cytosol] + Phosphate [cytosol] + 4 H+ [periplasm] => ATP [cytosol] + 3 H+ [cytosol] + H2O [cytosol]
   Genes: WP_014401699.1 and WP_014401700.1 and WP_014401701.1 and WP_014401702.1 and WP_014401703.1 and WP_014401704.1 and WP_014401705.1 and WP_014401706.1

2. Cytochrome oxidase bd (ubiquinol-8: 2 protons)
   2 H+ [cytosol] + 0.5 O2 [cytosol] + Ubiquinol-8 [cytosol] => H2O [cytosol] + Ubiquinone-8 [cytosol] + 2 H+ [extracellular space]
   Genes: WP_014402987.1 and WP_014402988.1

3. Cytochrome oxidase bd (ubiquinol-8: 2 protons) (periplasm)
   2 H+ [cytosol] + 0.5 O2 [cytosol] + Ubiquinol-8 [cytosol] => H2O [cytosol] + Ubiquinone-8 [cytosol] + 2 H+ [periplasm]
   Genes: (WP_014402987.1 and WP_014402988.1) or (WP_014404239.1 and WP_014404240.1)

4. Glucose dehydrogenase (ubiquinone-8 as acceptor)
   Ubiquinone-8 [cytosol] + D-Glucose [extracellular space] + H2O [extracellular space] => Ubiquinol-8 [cytosol] + D-Gluconate [extracellular space] + H+ [extracellular space]
   Genes: WP_014403657.1

5. Glucose dehydrogenase (ubiquinone-8 as acceptor) (periplasm)
   Ubiquinone-8 [cytosol] + D-Glucose [periplasm] + H2O [periplasm] => Ubiquinol-8 [cytosol] + D-Gluconate [periplasm] + H+ [periplasm]
   Genes: WP_014403657.1

6. D-lactate dehydrogenase
   D-Lactate + Ubiquinone-8 => Pyruvate + Ubiquinol-8  (cytosol)
   Genes: WP_014403345.1

7. Pyruvate oxidase
   H2O + Pyruvate + Ubiquinone-8 => Acetate + CO2 + Ubiquinol-8  (cytosol)
   Genes: WP_014403970.1

8. L-Lactate dehydrogenase (ubiquinone), EC 1.1.2.3
   L-Lactate + Ubiquinone-8 => Pyruvate + Ubiquinol-8  (cytosol)
   Genes: WP_014403987.1 and WP_014403988.1 and WP_014403989.1

9. NADH dehydrogenase (ubiquinone-8 )
   H+ + NADH + Ubiquinone-8 => NAD+ + Ubiquinol-8  (cytosol)
   Genes: WP_014402855.1 or WP_014404350.1

10. NADH dehydrogenase (demethylmenaquinone-8 & 0 protons)
   2-Demethylmenaquinone 8 + H+ + NADH => 2-Demethylmenaquinol 8 + NAD+  (cytosol)
   Genes: WP_014404350.1

11. NADPH Quinone Reductase (Ubiquinone-8)
   H+ + NADPH + Ubiquinone-8 => NADP+ + Ubiquinol-8  (cytosol)
   Genes: WP_014402676.1 or WP_014404468.1

12. NAD transhydrogenase, EC 1.6.1.3
   NAD+ + NADPH => NADH + NADP+  (cytosol)
   Genes: WP_014403041.1 and WP_014403042.1 and WP_014403043.1

13. Nitrate reductase (Ubiquinol-8) (periplasm)
   2 H+ [cytosol] + Nitrate [cytosol] + Ubiquinol-8 [cytosol] => H2O [cytosol] + Nitrite [cytosol] + Ubiquinone-8 [cytosol] + 2 H+ [periplasm]

14. QRr
   H+ + NADPH + Ubiquinone => NADP+ + Ubiquinol  (cytosol)
   Genes: WP_014403088.1

15. Thioredoxin reductase (NADPH), EC 1.8.1.9
   H+ + NADPH + Oxidized thioredoxin => NADP+ + Reduced thioredoxin  (cytosol)
   Genes: WP_014402330.1 or WP_014403600.1 or WP_014404542.1 or (WP_014402248.1 and WP_014402330.1)

16. Cytochrome oxidase bd (menaquinol-8: 2 protons) (periplasm)
   2 H+ [cytosol] + Menaquinol 8 [cytosol] + 0.5 O2 [cytosol] => H2O [cytosol] + Menaquinone 8 [cytosol] + 2 H+ [periplasm]
   Genes: WP_014402987.1 and WP_014402988.1

17. L-Lactate dehydrogenase (menaquinone), EC 1.1.2.3
   L-Lactate + Menaquinone 8 => Menaquinol 8 + Pyruvate  (cytosol)
   Genes: WP_014403987.1 and WP_014403988.1 and WP_014403989.1

18. Thiosulfate Dehydrogenase menaquinone 8  periplasm
   Menaquinol 8 [cytosol] + 2 H+ [periplasm] + Thiosulfate [periplasm] => 2 H+ [cytosol] + Menaquinone 8 [cytosol] + Hydrogen sulfide [periplasm] + Sulfite [periplasm]

19. NADH dehydrogenase (menaquinone-8 & 0 protons)
   H+ + Menaquinone 8 + NADH => Menaquinol 8 + NAD+  (cytosol)
   Genes: WP_014402263.1 or WP_014404350.1

20. NADPH Quinone Reductase (Menaquinone-8)
   H+ + Menaquinone 8 + NADPH => Menaquinol 8 + NADP+  (cytosol)
   Genes: WP_014402263.1

Subsystem: Oxidative Phosphorylation